Terpenoid backbone biosynthesis - Corynebacterium felinum
KEGG pathway cfeu00900
Organism: Corynebacterium felinum (Prokaryotes > Bacteria > Actinomycetota > Corynebacterium)
Projected from a reference pathway through KEGG orthologs, so not all of it need apply to this organism.
Class: Metabolism > Metabolism of terpenoids and polyketides

Terpenoids, also known as isoprenoids, are a large class of natural products consisting of isoprene (C5) units. There are two biosynthetic pathways, the mevalonate pathway and the non-mevalonate pathway or the MEP/DOXP pathway, for the terpenoid building blocks: isopentenyl diphosphate (IPP) and dimethylallyl diphosphate (DMAPP). The action of prenyltransferases then generates higher-order building blocks: geranyl diphosphate (GPP), farsenyl diphosphate (FPP), and geranylgeranyl diphosphate (GGPP), which are the precursors of monoterpenoids (C10), sesquiterpenoids (C15), and diterpenoids (C20), respectively. Condensation of these building blocks gives rise to the precursors of sterols (C30) and carotenoids (C40). The MEP/DOXP pathway is absent in higher animals and fungi, but in green plants the MEP/DOXP and mevalonate pathways co-exist in separate cellular compartments. The MEP/DOXP pathway, operating in the plastids, is responsible for the formation of essential oil monoterpenes and linalyl acetate, some sesquiterpenes, diterpenes, and carotenoids and phytol. The mevalonate pathway, operating in the cytosol, gives rise to triterpenes, sterols, and most sesquiterpenes.

[C5 isoprenoid biosynthesis, non-mevalonate pathway (module M00096, complete in this genome)]
1) D-Glyceraldehyde 3-phosphate + Pyruvate <=> 1-Deoxy-D-xylulose 5-phosphate. Pyruvate + D-Glyceraldehyde 3-phosphate <=> 1-Deoxy-D-xylulose 5-phosphate + CO2 (R05636, EC 2.2.1.7). Catalysed by 1-deoxy-D-xylulose-5-phosphate synthase: dxs (CFELI_07865).
2) 1-Deoxy-D-xylulose 5-phosphate => 2-C-Methyl-D-erythritol 4-phosphate. 2-C-Methyl-D-erythritol 4-phosphate + NADP+ <=> 1-Deoxy-D-xylulose 5-phosphate + NADPH + H+ (R05688, EC 1.1.1.267). Catalysed by 1-deoxy-D-xylulose-5-phosphate reductoisomerase: dxr (CFELI_08595).
3) 2-C-Methyl-D-erythritol 4-phosphate => 4-(Cytidine 5'-diphospho)-2-C-methyl-D-erythritol. 2-C-Methyl-D-erythritol 4-phosphate + CTP <=> 4-(Cytidine 5'-diphospho)-2-C-methyl-D-erythritol + Diphosphate (R05633, EC 2.7.7.60). Catalysed by 2-C-methyl-D-erythritol 4-phosphate cytidylyltransferase: ispD (CFELI_11975).
4) 4-(Cytidine 5'-diphospho)-2-C-methyl-D-erythritol => 2-Phospho-4-(cytidine 5'-diphospho)-2-C-methyl-D-erythritol. 4-(Cytidine 5'-diphospho)-2-C-methyl-D-erythritol + ATP <=> 2-Phospho-4-(cytidine 5'-diphospho)-2-C-methyl-D-erythritol + ADP (R05634, EC 2.7.1.148). Catalysed by 4-diphosphocytidyl-2-C-methyl-D-erythritol kinase: ispE (CFELI_04095).
5) 2-Phospho-4-(cytidine 5'-diphospho)-2-C-methyl-D-erythritol => 2-C-Methyl-D-erythritol 2,4-cyclodiphosphate. 2-Phospho-4-(cytidine 5'-diphospho)-2-C-methyl-D-erythritol <=> 2-C-Methyl-D-erythritol 2,4-cyclodiphosphate + CMP (R05637, EC 4.6.1.12). Catalysed by 2-C-methyl-D-erythritol 2,4-cyclodiphosphate synthase: ispF (CFELI_11970).
6) 2-C-Methyl-D-erythritol 2,4-cyclodiphosphate => 1-Hydroxy-2-methyl-2-butenyl 4-diphosphate. 2-C-Methyl-D-erythritol 2,4-cyclodiphosphate + 2 Reduced ferredoxin <=> 1-Hydroxy-2-methyl-2-butenyl 4-diphosphate + H2O + 2 Oxidized ferredoxin (R08689, EC 1.17.7.1). Catalysed by (E)-4-hydroxy-3-methylbut-2-enyl-diphosphate synthase: ispG (CFELI_08535). Alternatively: 1-Hydroxy-2-methyl-2-butenyl 4-diphosphate + H2O + Oxidized flavodoxin <=> 2-C-Methyl-D-erythritol 2,4-cyclodiphosphate + Reduced flavodoxin (R10859, EC 1.17.7.3). Catalysed by (E)-4-hydroxy-3-methylbut-2-enyl-diphosphate synthase: ispG.
7) 1-Hydroxy-2-methyl-2-butenyl 4-diphosphate => Isopentenyl diphosphate. 1-Hydroxy-2-methyl-2-butenyl 4-diphosphate + 2 Reduced ferredoxin + 2 H+ <=> Isopentenyl diphosphate + 2 Oxidized ferredoxin + H2O (R05884, EC 1.17.7.4). Catalysed by 4-hydroxy-3-methylbut-2-en-1-yl diphosphate reductase: ispH (CFELI_04570).
8) Isopentenyl diphosphate <=> Dimethylallyl diphosphate (R01123, EC 5.3.3.2). Catalysed by isopentenyl-diphosphate Delta-isomerase: idi (CFELI_10385).

[C10-C20 isoprenoid biosynthesis, bacteria (module M00364, complete in this genome)]
1) Dimethylallyl diphosphate + Isopentenyl diphosphate => Geranyl diphosphate. Dimethylallyl diphosphate + Isopentenyl diphosphate <=> Diphosphate + Geranyl diphosphate (R01658, EC 2.5.1.1). Catalysed by geranylgeranyl diphosphate synthase, type I: CFELI_09405.
2) Geranyl diphosphate + Isopentenyl diphosphate => trans,trans-Farnesyl diphosphate. Geranyl diphosphate + Isopentenyl diphosphate <=> Diphosphate + trans,trans-Farnesyl diphosphate (R02003, EC 2.5.1.10). Catalysed by geranylgeranyl diphosphate synthase, type I: CFELI_09405.
3) trans,trans-Farnesyl diphosphate + Isopentenyl diphosphate => Geranylgeranyl diphosphate. trans,trans-Farnesyl diphosphate + Isopentenyl diphosphate <=> Diphosphate + Geranylgeranyl diphosphate (R02061, EC 2.5.1.29). Catalysed by geranylgeranyl diphosphate synthase, type I: CFELI_09405.

[Further reactions]
- Acetyl-CoA <=> Acetoacetyl-CoA. 2 Acetyl-CoA <=> CoA + Acetoacetyl-CoA (R00238, EC 2.3.1.9). Catalysed by acetyl-CoA C-acetyltransferase: CFELI_05825.
- Geranyl diphosphate + Isopentenyl diphosphate => 2-cis,6-trans-Farnesyl diphosphate. Geranyl diphosphate + Isopentenyl diphosphate <=> 2-cis,6-trans-Farnesyl diphosphate + Diphosphate (R08528, EC 2.5.1.68). Catalysed by short-chain Z-isoprenyl diphosphate synthase: uppS1 (CFELI_04440).
- 1-Hydroxy-2-methyl-2-butenyl 4-diphosphate => Dimethylallyl diphosphate. Dimethylallyl diphosphate + 2 Oxidized ferredoxin + H2O <=> 1-Hydroxy-2-methyl-2-butenyl 4-diphosphate + 2 Reduced ferredoxin + 2 H+ (R08210, EC 1.17.7.4). Catalysed by 4-hydroxy-3-methylbut-2-en-1-yl diphosphate reductase: ispH.
- trans,trans-Farnesyl diphosphate => di-trans,poly-cis-Undecaprenyl diphosphate. trans,trans-Farnesyl diphosphate + 8 Isopentenyl diphosphate <=> di-trans,poly-cis-Undecaprenyl diphosphate + 8 Diphosphate (R06447, EC 2.5.1.31). Catalysed by undecaprenyl diphosphate synthase: uppS2 (CFELI_10250).

[Compounds on the reference map, across all species]
Pyruvate; Acetyl-CoA; D-Glyceraldehyde 3-phosphate; Isopentenyl diphosphate; Dimethylallyl diphosphate; Acetoacetyl-CoA; Geranyl diphosphate; Geranylgeranyl diphosphate; (S)-3-Hydroxy-3-methylglutaryl-CoA; (R)-Mevalonate; trans,trans-Farnesyl diphosphate; (R)-5-Phosphomevalonate; (2E,6E)-Farnesol; (R)-5-Diphosphomevalonate; all-trans-Hexaprenyl diphosphate; cis-1,4-Polyisoprene; 2-trans,6-trans-Farnesal; all-trans-Nonaprenyl diphosphate; all-trans-Octaprenyl diphosphate; all-trans-Heptaprenyl diphosphate; Protein C-terminal S-farnesyl-L-cysteine; di-trans,poly-cis-Undecaprenyl diphosphate; Protein C-terminal S-farnesyl-L-cysteine methyl ester; Phytyl diphosphate; ditrans,polycis-Polyprenyl diphosphate; Polyprenol; 2-C-Methyl-D-erythritol 4-phosphate; 4-(Cytidine 5'-diphospho)-2-C-methyl-D-erythritol; 2-Phospho-4-(cytidine 5'-diphospho)-2-C-methyl-D-erythritol; 1-Deoxy-D-xylulose 5-phosphate; 2-C-Methyl-D-erythritol 2,4-cyclodiphosphate; 1-Hydroxy-2-methyl-2-butenyl 4-diphosphate; Isoprene; 2-cis,6-trans-Farnesyl diphosphate; all-trans-Decaprenyl diphosphate; trans,octacis-Decaprenyl diphosphate; Farnesylcysteine; 2-cis,6-cis-Farnesyl diphosphate; tritrans,heptacis-Undecaprenyl diphosphate; trans,polycis-Polyprenyl diphosphate; S-Farnesyl protein; trans,trans-Farnesyl phosphate; Isopentenyl phosphate; (R)-Mevalonate 3-phosphate; (R)-Mevalonate 3,5-bisphosphate; trans-Anhydromevalonate 5-phosphate

[Modules complete in this genome]
- C10-C20 isoprenoid biosynthesis, bacteria (M00364)
- C10-C20 isoprenoid biosynthesis, archaea (M00365)
- C5 isoprenoid biosynthesis, non-mevalonate pathway (M00096)

[Related pathways]
- Glycolysis / Gluconeogenesis; Ubiquinone and other terpenoid-quinone biosynthesis; Cysteine and methionine metabolism
